Histidine metabolism in Moraxella cuniculi DSM 21768
Subsystem of EMBL GEMs Moraxella cuniculi DSM 21768, a genome-scale metabolic model of Moraxella cuniculi DSM 21768. It holds 14 reactions and 13 genes.
The model file names no subsystems; reactions are grouped by the subsystem or pathway that their identifiers have in BiGG, VMH, KEGG or MetaCyc, so a group may be only a fragment of its pathway.

1. Phosphoribosylpyrophosphate synthetase, EC 2.7.6.1
   ATP + Alpha-D-Ribose 5-phosphate <-> AMP + H+ + 5-Phospho-alpha-D-ribose 1-diphosphate  (cytosol)
   Genes: WP_076554883.1

2. ATP phosphoribosyltransferase, EC 2.4.2.17
   ATP + 5-Phospho-alpha-D-ribose 1-diphosphate -> Diphosphate + 1-(5-Phosphoribosyl)-ATP  (cytosol)
   Genes: WP_076554607.1

3. Phosphoribosyl-ATP pyrophosphatase, EC 3.6.1.31
   H2O + 1-(5-Phosphoribosyl)-ATP -> H+ + Diphosphate + 1-(5-Phosphoribosyl)-AMP  (cytosol)
   Genes: WP_076554617.1

4. Phosphoribosyl-AMP cyclohydrolase, EC 3.5.4.19
   H2O + 1-(5-Phosphoribosyl)-AMP -> 1-(5-Phosphoribosyl)-5-[(5-phosphoribosylamino)methylideneamino]imidazole-4-carboxamide  (cytosol)
   Genes: WP_076554617.1

5. 1-(5-phosphoribosyl)-5-[(5-phosphoribosylamino)methylideneamino)imidazole-4-carboxamide isomerase, EC 5.3.1.16
   1-(5-Phosphoribosyl)-5-[(5-phosphoribosylamino)methylideneamino]imidazole-4-carboxamide <-> 5-[(5-phospho-1-deoxyribulos-1-ylamino)methylideneamino]-1-(5-phosphoribosyl)imidazole-4-carboxamide  (cytosol)
   Genes: WP_076554615.1

6. Imidazole-glycerol-3-phosphate synthase, EC 4.1.3.-
   L-Glutamine + 5-[(5-phospho-1-deoxyribulos-1-ylamino)methylideneamino]-1-(5-phosphoribosyl)imidazole-4-carboxamide -> 5-Amino-1-(5-Phospho-D-ribosyl)imidazole-4-carboxamide + D-erythro-1-(Imidazol-4-yl)glycerol 3-phosphate + L-Glutamate + H+  (cytosol)
   Genes: WP_076554613.1 and WP_076554616.1

7. Imidazoleglycerol-phosphate dehydratase, EC 4.2.1.19
   D-erythro-1-(Imidazol-4-yl)glycerol 3-phosphate -> H2O + 3-(Imidazol-4-yl)-2-oxopropyl phosphate  (cytosol)
   Genes: WP_076554611.1

8. Histidinol-phosphate transaminase, EC 2.6.1.9
   L-Glutamate + 3-(Imidazol-4-yl)-2-oxopropyl phosphate -> 2-Oxoglutarate + L-Histidinol phosphate  (cytosol)
   Genes: WP_076554609.1

9. Histidinol-phosphatase, EC 3.1.3.15
   H2O + L-Histidinol phosphate -> L-Histidinol + Phosphate  (cytosol)
   Genes: WP_076554611.1

10. Histidinol dehydrogenase, EC 1.1.1.23
   H2O + L-Histidinol + 2 NAD+ -> 3 H+ + L-Histidine + 2 NADH  (cytosol)
   Genes: WP_076554608.1

11. Histidase r, EC 4.3.1.3
   L-Histidine -> Ammonium + Urocanate  (cytosol)
   Genes: WP_076554122.1

12. Urocanase, EC 4.2.1.49
   H2O + Urocanate -> 4-Imidazolone-5-propanoate  (cytosol)
   Genes: WP_076554116.1

13. Imidazolonepropionase, EC 3.5.2.7
   H2O + 4-Imidazolone-5-propanoate -> H+ + N-Formimidoyl-L-glutamate  (cytosol)
   Genes: WP_076554128.1

14. Formimidoylglutamase, EC 3.5.3.8
   H+ + H2O + N-Formimidoyl-L-glutamate -> L-Glutamate + Formamide  (cytosol)
   Genes: WP_076554126.1

Genes: WP_076554607.1, WP_076554126.1, WP_076554122.1, WP_076554608.1, WP_076554611.1, WP_076554609.1, WP_076554613.1, WP_076554616.1, WP_076554128.1, WP_076554617.1, WP_076554615.1, WP_076554883.1, WP_076554116.1